A KEGG organism pathway
Organism: Providencia xihuensis (Prokaryotes > Bacteria > Enterobacteria > Providencia)
Derived from the reference map by orthology, which does not show that the pathway is active here.
Only part of this genome's gene assignments is listed here.

## Reactions
  Acetyl-CoA <=> Acetoacetyl-CoA. 2 Acetyl-CoA <=> CoA + Acetoacetyl-CoA (R00238, EC 2.3.1.9). Catalysed by acetyl-CoA C-acetyltransferase: ACE2AL_18065.
  Succinate <=> Fumarate. Quinone + Succinate <=> Hydroquinone + Fumarate (R02164, EC 1.3.5.1). Catalysed by succinate dehydrogenase flavoprotein subunit: sdhA (ACE2AL_15110); succinate dehydrogenase cytochrome b subunit: sdhC (ACE2AL_15120); succinate dehydrogenase membrane anchor subunit: sdhD (ACE2AL_15115); succinate dehydrogenase flavoprotein subunit: frdA (ACE2AL_17320); succinate dehydrogenase subunit C: frdC (ACE2AL_17330); succinate dehydrogenase subunit D: frdD (ACE2AL_17335).
  (R)-Malate <=> Pyruvate. (R)-Malate + NAD+ <=> Pyruvate + CO2 + NADH + H+ (R00215, EC 1.1.1.83). Catalysed by tartrate dehydrogenase/decarboxylase / D-malate dehydrogenase: ACE2AL_02935.
  Pyruvate => Acetyl-CoA. Acetyl-CoA + Formate <=> CoA + Pyruvate (R00212, EC 2.3.1.54). Catalysed by formate C-acetyltransferase: pflB (ACE2AL_14250).
  Pyruvate => (S)-2-Acetolactate. (S)-2-Acetolactate + CO2 <=> 2 Pyruvate (R00226, EC 2.2.1.6). Catalysed by acetolactate synthase I/III small subunit: ilvN (ACE2AL_02570), ilvN (ACE2AL_06450); acetolactate synthase II small subunit: ilvM (ACE2AL_19305).
  Butanal => Butanoyl-CoA. Butanal + CoA + NAD+ <=> Butanoyl-CoA + NADH + H+ (R01172, EC 1.2.1.10). Catalysed by acetaldehyde dehydrogenase / alcohol dehydrogenase: adhE (ACE2AL_09930).
  Crotonoyl-CoA => Butanoyl-CoA. Butanoyl-CoA + NAD+ <=> Crotonoyl-CoA + NADH + H+ (R01171, EC 1.3.1.44). Catalysed by enoyl-[acyl-carrier protein] reductase / trans-2-enoyl-CoA reductase (NAD+): fabV (ACE2AL_12865).
  Crotonoyl-CoA <=> (S)-3-Hydroxybutanoyl-CoA. (S)-3-Hydroxybutanoyl-CoA <=> Crotonoyl-CoA + H2O (R03026, EC 4.2.1.17). Catalysed by enoyl-CoA hydratase: paaF (ACE2AL_00965); 3-hydroxyacyl-CoA dehydrogenase / enoyl-CoA hydratase / 3-hydroxybutyryl-CoA epimerase: fadJ (ACE2AL_08120); 3-hydroxyacyl-CoA dehydrogenase / enoyl-CoA hydratase / 3-hydroxybutyryl-CoA epimerase / enoyl-CoA isomerase: fadB (ACE2AL_02740).
  (S)-3-Hydroxybutanoyl-CoA <=> Acetoacetyl-CoA. (S)-3-Hydroxybutanoyl-CoA + NAD+ <=> Acetoacetyl-CoA + NADH + H+ (R01975, EC 1.1.1.35). Catalysed by 3-hydroxyacyl-CoA dehydrogenase / enoyl-CoA hydratase / 3-hydroxybutyryl-CoA epimerase: fadJ; 3-hydroxyacyl-CoA dehydrogenase / enoyl-CoA hydratase / 3-hydroxybutyryl-CoA epimerase / enoyl-CoA isomerase: fadB.
  (S)-3-Hydroxybutanoyl-CoA <=> (R)-3-Hydroxybutanoyl-CoA (R03276, EC 5.1.2.3). Catalysed by 3-hydroxyacyl-CoA dehydrogenase / enoyl-CoA hydratase / 3-hydroxybutyryl-CoA epimerase: fadJ; 3-hydroxyacyl-CoA dehydrogenase / enoyl-CoA hydratase / 3-hydroxybutyryl-CoA epimerase / enoyl-CoA isomerase: fadB.

This pathway is Butanoate metabolism - Providencia xihuensis.
KEGG pathway pxh00650
Class: Metabolism > Carbohydrate metabolism
